L-valine biosynthesis in Oleiagrimonas soli

Class: Amino-acid biosynthesis. Proteins placed by automatic annotation (unreviewed entries).

Sub-pathway: L-valine from pyruvate
Step 1 of 4: acetolactate synthase (EC 2.2.1.6). Genes: LF63_0114860 (A0A099CSH8), LF63_0114865 (A0A099CSN8)
  2 pyruvate + H(+) = (2S)-2-acetolactate + CO2 [RHEA:25249]
Step 2 of 4: ketol-acid reductoisomerase (NADP(+)) (EC 1.1.1.86); ketol-acid reductoisomerase [NAD(P)(+)] (EC 1.1.1.383). Genes: ilvC (LF63_0114855, A0A099CSI6)
  (2R)-2,3-dihydroxy-3-methylbutanoate + NADP(+) = (2S)-2-acetolactate + NADPH + H(+) [RHEA:22068]
  (2R,3R)-2,3-dihydroxy-3-methylpentanoate + NADP(+) = (S)-2-ethyl-2-hydroxy-3-oxobutanoate + NADPH + H(+) [RHEA:13493]
Step 3 of 4: dihydroxy-acid dehydratase (EC 4.2.1.9). Genes: ilvD (LF63_0114850, A0A099CUF2)
  (2R,3R)-2,3-dihydroxy-3-methylpentanoate = (S)-3-methyl-2-oxopentanoate + H2O [RHEA:27694]
  (2R)-2,3-dihydroxy-3-methylbutanoate = 3-methyl-2-oxobutanoate + H2O [RHEA:24809]
Step 4 of 4: branched-chain-amino-acid transaminase (EC 2.6.1.42). Genes: ilvE (LF63_0112825, A0A099CTW9)
  L-isoleucine + 2-oxoglutarate = (S)-3-methyl-2-oxopentanoate + L-glutamate [RHEA:24801]
  L-leucine + 2-oxoglutarate = 4-methyl-2-oxopentanoate + L-glutamate [RHEA:18321]
  L-valine + 2-oxoglutarate = 3-methyl-2-oxobutanoate + L-glutamate [RHEA:24813]
Step 4 of 4: branched-chain-amino-acid transaminase (EC 2.6.1.42). Genes: ilvE (LF63_0114830, A0A099CSH2)
  L-isoleucine + 2-oxoglutarate = (S)-3-methyl-2-oxopentanoate + L-glutamate [RHEA:24801]
  L-valine + 2-oxoglutarate = 3-methyl-2-oxobutanoate + L-glutamate [RHEA:24813]
  L-leucine + 2-oxoglutarate = 4-methyl-2-oxopentanoate + L-glutamate [RHEA:18321]
